Organism: Setaria viridis
Source: MapMan bin assignment (PLAZA 5.0)

Calcium-dependent activator (2):
LOC117848608, LOC117854380

Protein kinase (2):
- LOC117852976 (CBL-interacting protein kinase 24)
- LOC117856854 (CBL-interacting protein kinase 8)

Calcium-dependent regulatory protein (1):
LOC117858269

MapMan bin: External stimuli response > salinity > SOS (Salt Overly Sensitive) signalling pathway > SOS3-SOS2 signalling
Identifier: 26.6.1.1
Parent bin: External stimuli response > salinity > SOS (Salt Overly Sensitive) signalling pathway
Child terms with annotated genes: External stimuli response > salinity > SOS (Salt Overly Sensitive) signalling pathway > SOS3-SOS2 signalling > calcium-dependent SOS2 activator (SOS3) (2); External stimuli response > salinity > SOS (Salt Overly Sensitive) signalling pathway > SOS3-SOS2 signalling > protein kinase (SOS2) (2); External stimuli response > salinity > SOS (Salt Overly Sensitive) signalling pathway > SOS3-SOS2 signalling > calcium-dependent regulatory protein (SCaBP8/CBL10) (1)
